Peptidoglycan biosynthesis in Adhaeretor mobilis

Class: Cell wall biogenesis. Proteins placed by automatic annotation (unreviewed entries).

Member: UDP-N-acetylmuramate dehydrogenase (EC 1.3.1.98). Genes: murB (HG15A2_19260, A0A517MUU2)
  UDP-N-acetyl-alpha-D-muramate + NADP(+) = UDP-N-acetyl-3-O-(1-carboxyvinyl)-alpha-D-glucosamine + NADPH + H(+) [RHEA:12248]
Member: undecaprenyldiphospho-muramoylpentapeptide beta-N-acetylglucosaminyltransferase (EC 2.4.1.227). Genes: murG (HG15A2_18970, A0A517MUR1)
  di-trans,octa-cis-undecaprenyl diphospho-N-acetyl-alpha-D-muramoyl-L-alanyl-D-glutamyl-meso-2,6-diaminopimeloyl-D-alanyl-D-alanine + UDP-N-acetyl-alpha-D-glucosamine = di-trans,octa-cis-undecaprenyl diphospho-[N-acetyl-alpha-D-glucosaminyl-(1->4)]-N-acetyl-alpha-D-muramoyl-L-alanyl-D-glutamyl-meso-2,6-diaminopimeloyl-D-alanyl-D-alanine + UDP + H(+) [RHEA:31227]
